Organism: Homo sapiens

Components:
OR6T1 (Olfactory receptor 6T1, UniProt Q8NGN1)
OR10S1 (Olfactory receptor 10S1, UniProt Q8NGN2)
OR5M8 (Olfactory receptor 5M8, UniProt Q8NGP6)
ZFAND1 (AN1-type zinc finger protein 1, UniProt Q8TCF1)
ZFAND2B (AN1-type zinc finger protein 2B, UniProt Q8WV99)

hu.MAP: huMAP3_12138.1
Evidence: machine learning method evidence used in automatic assertion (ECO:0008004)

Complex: Predicted complex OR10S1-OR5M8-OR6T1-ZFAND1 and others
Complex Portal accession: CPX-15169